MapMan bin: RNA processing > RNA 3'-end processing > mRNA polyadenylation > poly(A) RNA polymerase activity > poly(A) RNA polymerase
Species: Amborella trichopoda
Database: MapMan bin assignment (PLAZA 5.0)
Identifier: 16.3.1.1.1
Parent bin: RNA processing > RNA 3'-end processing > mRNA polyadenylation > poly(A) RNA polymerase activity

Genes assigned to this bin (2):
- ATR0705G203
- ATR0807G011
